L-arabinose degradation via L-ribulose in Olivibacter domesticus

Class: Carbohydrate degradation. Proteins placed by automatic annotation (unreviewed entries).

Sub-pathway: D-xylulose 5-phosphate from L-arabinose (bacterial route)
Step 1 of 3: L-arabinose isomerase (EC 5.3.1.4). Genes: araA (SAMN05661044_03630, A0A1H7TQG7)
  beta-L-arabinopyranose = L-ribulose [RHEA:14821]
Step 2 of 3: ribulokinase (EC 2.7.1.16). Genes: SAMN05661044_03397 (A0A1H7T873), SAMN05661044_03628 (A0A1H7TP66)
  L-ribulose + ATP = L-ribulose 5-phosphate + ADP + H(+) [RHEA:22072]
